Pathway: RNA polymerase - Occallatibacter riparius
KEGG pathway orp03020
Organism: Occallatibacter riparius (Prokaryotes > Bacteria > Acidobacteriota > Occallatibacter)
Derived from the reference map by orthology, which does not show that the pathway is active here.
Only part of this genome's gene assignments is listed here.
Class: Genetic Information Processing > Transcription

Genes
MOP44_10185: DNA-directed RNA polymerase subunit alpha [K03040; EC 2.7.7.6]
rpoB (MOP44_10545): DNA-directed RNA polymerase subunit beta [K03043; EC 2.7.7.6]
rpoC (MOP44_10550): DNA-directed RNA polymerase subunit beta' [K03046; EC 2.7.7.6]
rpoZ (MOP44_19310): DNA-directed RNA polymerase subunit omega [K03060; EC 2.7.7.6]
